Haecon_GEMv08 (haecon-GEM): Sphingolipid metabolism
Organism: Haemonchus contortus
81 reactions and 60 genes.

1. acyl-CoA:sphingosine N-acyltransferase (MAR00733)
   ceramide pool + CoA + H+ => sphingosine + acyl-CoA pool  (Golgi apparatus)
   Genes: V3C99_001490 or V3C99_006110
   Evidence: PMID 16940153

2. ceramide:phosphatidylcholine cholinephosphotransferase (MAR00735)
   ceramide pool + PC-LD pool => SM pool + 1,2-diacylglycerol-LD-PC pool  (Golgi apparatus)
   Genes: V3C99_007952
   Evidence: PMID 17449912, 14976195, 14685263, 4339164, 4817756

3. Palmitoyl-CoA:L-serine C-palmitoyltransferase (decarboxylating) (MAR00738)
   H+ + palmitoyl-CoA + serine => 3-dehydrosphinganine + CO2 + CoA  (cytosol)
   Genes: V3C99_011675 and V3C99_014944
   Evidence: PMID 17023427, 9363775, 17331073, 11242114, 10722674, 12704216, 1317856

4. Sphinganine:NADP+ 3-oxidoreductase (MAR00741)
   3-dehydrosphinganine + H+ + NADPH => NADP+ + sphinganine  (cytosol)
   Genes: V3C99_010050
   Evidence: PMID 15328338, 1317856

5. ATP:sphinganine 1-phosphotransferase (MAR00744)
   ATP + sphinganine => ADP + H+ + sphinganine-1-phosphate  (cytosol)
   Genes: V3C99_012082
   Evidence: PMID 10947957, 10751414, 10802064, 11410609, 2061324

6. 3-sn-phosphatidate phosphohydrolase (MAR00746)
   H2O + sphinganine-1-phosphate => Pi + sphinganine  (cytosol)
   Genes: V3C99_010606 or V3C99_014798
   Evidence: PMID 12411432, 12815058, 7575445

7. MAR00750
   sphinganine + acyl-CoA pool => CoA + dihydroceramide pool + H+  (cytosol)
   Genes: V3C99_005288 or V3C99_007732 or V3C99_018949
   Evidence: PMID 16793762, 16100120, 18165233, 1317856, 9655376

8. N-acylsphingosine amidohydrolase (MAR00753)
   dihydroceramide pool + H2O <=> sphinganine + fatty acid pool  (cytosol)
   Genes: V3C99_001490 or V3C99_006110
   Evidence: PMID 12133002, 4475632, 5810070

9. MAR03238
   dihydroceramide pool + H+ + NADH + O2 => ceramide pool + 2 H2O + NAD+  (cytosol)
   Evidence: PMID 10722759, 10880336, 11937514, 8449895

10. ceramide:phosphatidylcholine cholinephosphotransferase (MAR00736)
   ceramide pool + PC-LD pool => 1,2-diacylglycerol-LD-PC pool + SM pool  (cytosol)
   Genes: V3C99_007952
   Evidence: PMID 17449912, 14685263, 19233134, 4339164, 4817756, 17982138

11. Sphingomyelin cholinephosphohydrolase (MAR00795)
   H2O + SM pool => ceramide pool + H+ + phosphocholine  (cytosol)
   Genes: V3C99_004023 or V3C99_004740 or V3C99_004774 or V3C99_007502
   Evidence: PMID 10823942, 12885774, 37279

12. acyl-CoA:sphingosine N-acyltransferase (MAR00758)
   ceramide pool + CoA + H+ => sphingosine + acyl-CoA pool  (cytosol)
   Genes: V3C99_005288 or V3C99_007732 or V3C99_018949
   Evidence: PMID 17713573, 1317856, 9655376

13. ATP:sphingosine 1-phosphotransferase (MAR00773)
   ATP + sphingosine => ADP + H+ + sphingosine-1-phosphate  (cytosol)
   Genes: V3C99_012082
   Evidence: PMID 10947957, 10751414, 10802064, 11410609, 2061324

14. 3-sn-phosphatidate phosphohydrolase (MAR00775)
   H2O + sphingosine-1-phosphate => Pi + sphingosine  (cytosol)
   Genes: V3C99_010606 or V3C99_014798
   Evidence: PMID 9705349

15. sphingosine-1-phosphate palmitaldehyde-lyase (phosphoethanolamine-forming) (MAR00779)
   sphingosine-1-phosphate => ethanolamine-phosphate + hexadecenal  (cytosol)
   Genes: V3C99_007569
   Evidence: PMID 18558101, 11018465, 2061324, 5432798

16. Sphinganine-1-phosphate pamlmitaldehyde-lyase (MAR00748)
   ethanolamine-phosphate + hexadecanal => sphinganine-1-phosphate  (cytosol)
   Genes: V3C99_007569
   Evidence: PMID 8558101, 11018465, 2061324, 5432798

17. hexadecanal:NADP+ delta2-oxidoreductase (MAR00781)
   H+ + hexadecenal + NADPH => hexadecanal + NADP+  (cytosol)

18. ATP:ceramide 1-phosphotransferase (MAR00760)
   ATP + ceramide pool => ADP + ceramide-1P pool + H+  (cytosol)
   Genes: V3C99_005103
   Evidence: PMID 11956206

19. 3-sn-phosphatidate phosphohydrolase (MAR00767)
   ceramide-1P pool + H2O => ceramide pool + Pi  (cytosol)
   Genes: V3C99_010606 or V3C99_012321 or V3C99_014798
   Evidence: PMID 8403799

20. UDP-glucose:N-acylsphingosine D-glucosyltransferase (MAR00761)
   ceramide pool + UDP-glucose => glucosylceramide pool + H+ + UDP  (cytosol)
   Genes: V3C99_012481
   Evidence: PMID 10856719

21. D-Glucosyl-N-acylsphingosine glucohydrolase (MAR00762)
   glucosylceramide pool + H2O => ceramide pool + glucose  (cytosol)
   Genes: V3C99_005471 or V3C99_008267 or V3C99_013729
   Evidence: PMID 12133002, 4475632, 5810070

22. Ceramide Diffusion (MAR12040)
   ceramide pool [extracellular] <=> ceramide pool [cytosol]

23. MAR08245
   H2O + SM pool => sphingosylphosphorylcholine + fatty acid pool  (cytosol)

24. MAR08246
   H2O + sphingosylphosphorylcholine => H+ + phosphocholine + sphingosine  (cytosol)
   Genes: V3C99_004023 or V3C99_004740 or V3C99_004774 or V3C99_007502

25. MAR08219
   dihydroceramide pool + NADP+ => ceramide pool + H+ + NADPH  (cytosol)
   Genes: V3C99_010437

26. dihydroceramide,ferrocytochrome b5:oxygen oxidoreductase (C4-hydroxylating) (MAR00715)
   dihydroceramide pool + H+ + NADPH + O2 => H2O + NADP+ + phytoceramide pool  (cytosol)
   Genes: V3C99_010437
   Evidence: PMID 15063729

27. Phytoceramide amidohydrolase (MAR00716)
   H2O + phytoceramide pool => phytosphingosine + fatty acid pool  (cytosol)
   Genes: V3C99_001490 or V3C99_006110
   Evidence: PMID 11356846

28. Sphingosine Kinase 1 (MAR12081)
   ATP + phytosphingosine => ADP + H+ + Phytosphingosine-1-Phosphate  (cytosol)
   Genes: V3C99_012082

29. Sphingosine-1-Phosphate Lyase 1 (Phytosphingosine-1-Phosphate, Cytosol) (MAR12111)
   Phytosphingosine-1-Phosphate => ethanolamine-phosphate + 2-Hydroxyhexadecanal  (cytosol)

30. Sphingolipid C-4 Hydroxylase (Des2) (MAR12041)
   dihydroceramide pool + H+ + NADPH + O2 => H2O + NADP+ + Phytoceramide  (cytosol)
   Genes: V3C99_010437

31. MAR08220
   dihydroceramide pool + FAD => ceramide pool + FADH2  (cytosol)
   Genes: V3C99_010437

32. MAR00754
   dihydroceramide pool + H+ + NADPH + O2 => ceramide pool + 2 H2O + NADP+  (cytosol)
   Genes: V3C99_010437
   Evidence: PMID 11937514, 9188692, 16137923, 9312549, 9677340, 8449895, 10880336, 10722759

33. MAR00763
   CDP-choline + ceramide pool <=> CMP + H+ + SM pool  (endoplasmic reticulum)
   Evidence: PMID 10856719, 13610834

34. 3-sn-phosphatidate phosphohydrolase (MAR00783)
   H2O + sphingosine-1-phosphate => Pi + sphingosine  (extracellular)
   Genes: V3C99_010606
   Evidence: PMID 9705349

35. UDP-alpha-D-galactose:beta-D-glucosyl-(1<->1)-ceramide 4-beta-D-galactosyltransferase (MAR08147)
   glucosylceramide pool + UDP-galactose => H+ + LacCer pool + UDP  (Golgi apparatus)
   Genes: V3C99_002932

36. MAR08149
   globotriaosylceramide + UDP-N-acetyl-D-galactosamine => globoside + H+ + UDP  (Golgi apparatus)
   Genes: V3C99_002932

37. MAR08150
   globoside + UDP-galactose => galactosylgloboside + H+ + UDP  (Golgi apparatus)
   Genes: V3C99_014280 or V3C99_014282 or V3C99_014509

38. MAR08151
   galactosylgloboside + UDP-N-acetylglucosamine => glcnac-gal-globoside + H+ + UDP  (Golgi apparatus)
   Genes: V3C99_002932

39. MAR08152
   glcnac-gal-globoside + UDP-galactose => gal-glcnac-gal-globoside + H+ + UDP  (Golgi apparatus)
   Genes: V3C99_002932

40. MAR08221
   galactosylgloboside + GDP-L-fucose => fucosyl-galactosylgloboside + GDP + H+  (Golgi apparatus)
   Genes: V3C99_006021

41. MAR08194
   globoside + N-acetylgalactosamine => beta-GalNAc-globoside + H2O  (Golgi apparatus)
   Genes: V3C99_002932

42. MAR08166
   GA2 + UDP-galactose => GA1 + H+ + UDP  (Golgi apparatus)
   Genes: V3C99_002932

43. MAR08173
   GM2alpha + UDP-galactose => GM1alpha + H+ + UDP  (Golgi apparatus)
   Genes: V3C99_002932

44. MAR08185
   GM2 + UDP-galactose => GM1 + H+ + UDP  (Golgi apparatus)
   Genes: V3C99_002932

45. MAR08186
   GD2 + UDP-galactose => GD1b + H+ + UDP  (Golgi apparatus)
   Genes: V3C99_002932

46. MAR08187
   GT2 + UDP-galactose => GT1c + H+ + UDP  (Golgi apparatus)
   Genes: V3C99_002932

47. MAR08197
   beta-GalNAc-globoside + H+ + UDP => globoside + UDP-N-acetyl-D-galactosamine  (lysosome)

48. MAR08201
   alpha-GalNAc-globoside + H+ + UDP => globoside + UDP-N-acetyl-D-galactosamine  (lysosome)
   Genes: V3C99_013833

49. beta-D-Galactosyl-1,4-beta-D-glucosylceramide galactohydrolase (MAR00786)
   H2O + LacCer pool => galactose + glucosylceramide pool  (lysosome)
   Genes: V3C99_008267 and V3C99_016630 and V3C99_017083

50. MAR08209
   H2O + sulfatide galactocerebroside => D-galactosyl-N-acylsphingosine + H+ + sulfate  (lysosome)
   Genes: V3C99_011419 or V3C99_014604 or V3C99_014609

51. N-Acylsphingosine amidohydrolase (MAR08211)
   ceramide pool + H2O => sphingosine + fatty acid pool  (lysosome)
   Genes: V3C99_006110

52. Digalactosylceramide galactohydrolase (MAR08217)
   digalactosylceramide + H2O => D-galactosyl-N-acylsphingosine + galactose  (lysosome)
   Genes: V3C99_013833

53. MAR08224
   acetyl-CoA + GD3 => 9-O-acetylated-GD3 + CoA  (cytosol)
   Genes: V3C99_013341

54. MAR08226
   acetyl-CoA + GD3 => 9-O-acetylated-GD3 + CoA  (Golgi apparatus)
   Genes: V3C99_013341

55. MAR08227
   acetyl-CoA + GT3 => 9-O-acetylated-GT3 + CoA  (cytosol)
   Genes: V3C99_013341

56. MAR08228
   acetyl-CoA + GT3 => 9-O-acetylated-GT3 + CoA  (Golgi apparatus)
   Genes: V3C99_013341

57. Sphinganine-1-phosphate pamlmitaldehyde-lyase (MAR08237)
   sphinganine-1-phosphate => ethanolamine-phosphate + hexadecanal  (endoplasmic reticulum)
   Genes: V3C99_007569

58. MAR08238
   H2O + sphingosine-1-phosphate => ethanolamine-phosphate + H+ + palmitate  (endoplasmic reticulum)
   Genes: V3C99_007569

59. UDP-glucose:N-acylsphingosine D-glucosyltransferase (MAR08248)
   ceramide pool + UDP-glucose => glucosylceramide pool + H+ + UDP  (endoplasmic reticulum)
   Genes: V3C99_012481

60. UDP-alpha-D-galactose:beta-D-glucosyl-(1<->1)-ceramide 4-beta-D-galactosyltransferase (MAR00765)
   glucosylceramide pool + UDP-galactose => H+ + LacCer pool + UDP  (endoplasmic reticulum)
   Genes: V3C99_000313 or V3C99_001174 or V3C99_001596 or V3C99_001773 or V3C99_002932 or V3C99_005916 or V3C99_006121 or V3C99_006128 or V3C99_006192 or V3C99_006206 or V3C99_010696 or V3C99_011275 or V3C99_014280 or V3C99_014282 or V3C99_014509 or V3C99_014928 or V3C99_015349 or V3C99_016014 or V3C99_016015 or V3C99_016016 or V3C99_016414 or V3C99_017871
   Evidence: PMID 10856719

61. MAR08249
   globotriaosylceramide + UDP-galactose => galthcrm heparan sulfate + H+ + UDP  (Golgi apparatus)
   Genes: V3C99_002932

62. MAR08250
   galthcrm heparan sulfate + UDP-galactose => galgalthcrm heparan sulfate + H+ + UDP  (Golgi apparatus)
   Genes: V3C99_002932

63. MAR08251
   galgalthcrm heparan sulfate + UDP-galactose => galgalgalthcrm heparan sulfate + H+ + UDP  (Golgi apparatus)
   Genes: V3C99_002932

64. Beta-Galactosidase, Plasma Membrane (MAR12035)
   H2O + Galactosyl Glucosyl Ceramide => galactose + glucosylceramide pool  (extracellular)
   Genes: V3C99_016630

65. MAR00766
   galactose + glucosylceramide pool => H2O + LacCer pool  (extracellular)
   Genes: V3C99_008267 or V3C99_016630
   Evidence: PMID 12133002, 4475632, 5810070

66. Beta-Glucosidase, Plasma Membrane (Gba2) (MAR12050)
   glucosylceramide pool + H2O => glucose + ceramide pool  (extracellular)
   Genes: V3C99_005471 or V3C99_013729

67. Sphingomyelin Synthase 2 (MAR12079)
   PC-LD pool + ceramide pool => SM pool + 1,2-diacylglycerol-LD-PC pool  (extracellular)
   Genes: V3C99_007952

68. Beta-Galactosidase, Lysosomal (MAR12036)
   H2O + Ganglioside Gm1 => galactose + GM2  (lysosome)
   Genes: V3C99_009472 or V3C99_011419 or V3C99_011654 or V3C99_011661 or V3C99_011669 or V3C99_014604 or V3C99_014609 or V3C99_016630

69. Hexosaminidase A, Lysosomal (MAR12061)
   GM2 + H2O => GM3 + N-acetylgalactosamine  (lysosome)
   Genes: V3C99_014236 or V3C99_014237

70. Sialidase, Lysosomal (Neu1) (MAR12065)
   GM3 + H2O => N-acetylneuraminate + Galactosyl Glucosyl Ceramide  (lysosome)
   Genes: (V3C99_011654 or V3C99_011661 or V3C99_011669) and (V3C99_011419 or V3C99_014604 or V3C99_014609) and V3C99_016630

71. Beta-Galactosidase, Lysosomal (MAR12037)
   H2O + GA1 => galactose + GA2  (lysosome)
   Genes: V3C99_009472 or V3C99_011419 or V3C99_011654 or V3C99_011661 or V3C99_011669 or V3C99_014604 or V3C99_014609 or V3C99_016630

72. Hexosaminidase A;Lysosomal Or Hexosaminidase B;Lysosomal (MAR12064)
   H2O + GA2 => N-acetylgalactosamine + Galactosyl Glucosyl Ceramide  (lysosome)
   Genes: V3C99_014236 or V3C99_014237

73. Beta-Galactosidase, Lysosomal (MAR12038)
   H2O + GD1b => galactose + GD2  (lysosome)
   Genes: V3C99_016630

74. Hexosaminidase A, Lysosomal (MAR12062)
   H2O + GD2 => N-acetylgalactosamine + GD3  (lysosome)
   Genes: V3C99_014236 or V3C99_014237

75. Beta-Galactosidase Lysosomal (MAR12039)
   H2O + GM1alpha => galactose + GM2alpha  (lysosome)
   Genes: V3C99_016630

76. Alpha-Galactosidase, Lysosomal (MAR12053)
   globotriaosylceramide + H2O => galactose + Galactosyl Glucosyl Ceramide  (lysosome)
   Genes: V3C99_009472 and V3C99_013833

77. Hexosaminidase A, Plasma Membrane (MAR12063)
   H2O + GM2 => N-acetylgalactosamine + GM3  (extracellular)
   Genes: V3C99_014236 or V3C99_014237

78. Sialidase, Plasma Membrane (Neu3) (MAR12069)
   GD1c + H2O => N-acetylneuraminate + GM1b  (extracellular)

79. Sphingomyelin Synthase (MAR12080)
   ceramide pool + PC-LD pool => SM pool + 1,2-diacylglycerol-LD-PC pool  (nucleus)

80. Sphingosine Kinase 2 (MAR12082)
   ATP + sphingosine => ADP + H+ + sphingosine-1-phosphate  (nucleus)
   Genes: V3C99_012082

81. Sphingosine Kinase 2 (MAR12083)
   ATP + sphinganine => ADP + H+ + sphinganine-1-phosphate  (nucleus)
   Genes: V3C99_012082

Genes: V3C99_001490, V3C99_006110, V3C99_007952, V3C99_011675, V3C99_014944, V3C99_010050, V3C99_012082, V3C99_010606, V3C99_014798, V3C99_007569, V3C99_005288, V3C99_007732, V3C99_018949, V3C99_005103, V3C99_012481, V3C99_005471, V3C99_008267, V3C99_013729, V3C99_000313, V3C99_001174, V3C99_001596, V3C99_001773, V3C99_002932, V3C99_005916, V3C99_006121, V3C99_006128, V3C99_006192, V3C99_006206, V3C99_010696, V3C99_011275, V3C99_014280, V3C99_014282, V3C99_014509, V3C99_014928, V3C99_015349, V3C99_016014, V3C99_016015, V3C99_016016, V3C99_016414, V3C99_017871, V3C99_016630, V3C99_012321, V3C99_004023, V3C99_004740, V3C99_004774, V3C99_007502, V3C99_013833, V3C99_017083, V3C99_011419, V3C99_014604, V3C99_014609, V3C99_006021, V3C99_013341, V3C99_009472, V3C99_011654, V3C99_011661, V3C99_011669, V3C99_014236, V3C99_014237, V3C99_010437